Pathway: Mycolic acid biosynthesis - Atrimonas thermophila
KEGG pathway atho00074
Organism: Atrimonas thermophila (Prokaryotes > Bacteria > Atribacterota > Atrimonas)
Projected from a reference pathway through KEGG orthologs, so not all of it need apply to this organism.
Class: Metabolism > Lipid metabolism

[Reactions]
- Malonyl-CoA + Acyl-carrier protein => Malonyl-[acyl-carrier protein]. Malonyl-CoA + Acyl-carrier protein <=> CoA + Malonyl-[acyl-carrier protein] (R01626, EC 2.3.1.39). Catalysed by [acyl-carrier-protein] S-malonyltransferase: fabD (M15_08480).
- Apo-[acyl-carrier protein] => Acyl-carrier protein. CoA + Apo-[acyl-carrier protein] <=> Adenosine 3',5'-bisphosphate + Acyl-carrier protein (R01625, EC 2.7.8.7). Catalysed by holo-[acyl-carrier protein] synthase: acpS (M15_08120).

[Other genes on the map]
- acpP (M15_08460): (GenBank) acyl carrier protein [K02078]
